Entner-Doudoroff pathway in Notoacmeibacter marinus

Class: Carbohydrate metabolism. Proteins placed by automatic annotation (unreviewed entries).

Member: phosphogluconate dehydratase (EC 4.2.1.12). Genes: edd (B7H23_01010, A0A231V1Y1)
  6-phospho-D-gluconate = 2-dehydro-3-deoxy-6-phospho-D-gluconate + H2O [RHEA:17277]
